fatty acid elongation -- saturated

Organism: Zea mays Tzi8
Source: MaizeGDB_E2P2_Tzi8 E2P2 pathway table (computationally predicted pathway/genome database)

Reactions in order:
1. a 2,3,4-saturated fatty acyl-[acp] + a malonyl-[acp] + H+ => a 3-oxoacyl-[acyl-carrier protein] + CO2 + a soluble [acyl-carrier protein] (EC 2.3.1.179, 2.3.1.41; 3-OXOACYL-ACP-SYNTH-RXN)
   enzyme: beta-ketoacyl-[acyl-carrier-protein] synthase II, encoded by Zm00042ab112050, Zm00042ab342650, Zm00042ab410490
2. a 3-oxoacyl-[acyl-carrier protein] + NADPH + H+ => a (3R)-3-hydroxyacyl-[acyl-carrier protein] + NADP+ (EC 1.1.1.100; 3-OXOACYL-ACP-REDUCT-RXN)
   no enzyme is linked to this step in the database
3. a (3R)-3-hydroxyacyl-[acyl-carrier protein] => a trans-2-enoyl-[acyl-carrier protein] + H2O (EC 4.2.1.59; 3-HYDROXYDECANOYL-ACP-DEHYDR-RXN)
   no enzyme is linked to this step in the database
4. a trans-2-enoyl-[acyl-carrier protein] + NADH + H+ => a 2,3,4-saturated fatty acyl-[acp] + NAD+ (EC 1.3.1.9; ENOYL-ACP-REDUCT-NADH-RXN)
   enzyme: enoyl-[acyl-carrier-protein] reductase (NADH), encoded by Zm00042ab029040, Zm00042ab034710, Zm00042ab053090, Zm00042ab182350, Zm00042ab323460
5. NADPH + a trans-2-enoyl-[acyl-carrier protein] + H+ => a 2,3,4-saturated fatty acyl-[acp] + NADP+ (EC 1.3.1.10, 1.3.1.104, 1.3.1.39; ENOYL-ACP-REDUCT-NADPH-RXN)
   no enzyme is linked to this step in the database
   follows step 3

Genes (8): Zm00042ab112050, Zm00042ab342650, Zm00042ab410490, Zm00042ab029040, Zm00042ab034710, Zm00042ab053090, Zm00042ab182350, Zm00042ab323460

Identifier: FASYN-ELONG-PWY
Pathway class: Fatty Acid Biosynthesis
Linked pathways: an acetoacetyl-[acp] -> fatty acid biosynthesis initiation I
Evidence in the reference record: experimental

Summary (from the reference record of this pathway):
The existence of this pathway in Arabidopsis is supported by literature evidence. The computational assignments of enzymes and genes to the pathway remain to be validated. Condensing enzymes, KAS I and KAS II are responsible for the elongation steps from C4 to C16, and from C16 to C18, respectively.
